Starch and sucrose metabolism - Glaciimonas sp. PAMC28666
KEGG pathway glc00500
Organism: Glaciimonas sp. PAMC28666 (Prokaryotes > Bacteria > Betaproteobacteria > Glaciimonas)
Derived from the reference map by orthology, which does not show that the pathway is active here.
Class: Metabolism > Carbohydrate metabolism

Trehalose biosynthesis, D-glucose-1P => trehalose (module M00565, partly present):
(1) D-Glucose 1-phosphate => ADP-glucose. Reaction R00948. No gene is listed for this step.
(2) ADP-glucose => Amylose. ADP-glucose + Amylose <=> ADP + Amylose (R02421, EC 2.4.1.21). Catalysed by starch synthase: glgA (JQN73_04530).
(3) Amylose <=> Starch (R02110, EC 2.4.1.18). Catalysed by 1,4-alpha-glucan branching enzyme: glgB (JQN73_04515).
(4) Starch => Maltodextrin. Starch + n H2O <=> (n+1) Maltodextrin (R11261, EC 3.2.1.68). Catalysed by isoamylase: glgX (JQN73_04510).
(5) Maltodextrin <=> 1-alpha-D-[(1->4)-alpha-D-Glucosyl](n-1)-alpha-D-glucopyranoside (R01824, EC 5.4.99.15). Catalysed by (1->4)-alpha-D-glucan 1-alpha-D-glucosylmutase: treY (JQN73_04495).
(6) 1-alpha-D-[(1->4)-alpha-D-Glucosyl](n-1)-alpha-D-glucopyranoside => alpha,alpha-Trehalose. 1-alpha-D-[(1->4)-alpha-D-Glucosyl](n-1)-alpha-D-glucopyranoside + H2O <=> alpha,alpha-Trehalose + Maltodextrin (R11256, EC 3.2.1.141). Catalysed by maltooligosyltrehalose trehalohydrolase: treZ (JQN73_04505).

Further reactions:
  D-Glucose 1-phosphate => UDP-glucose. UTP + D-Glucose 1-phosphate <=> Diphosphate + UDP-glucose (R00289, EC 2.7.7.9). Catalysed by UTP--glucose-1-phosphate uridylyltransferase: galU (JQN73_17870), galU (JQN73_00635).
  Starch => D-Glucose 1-phosphate. Starch + Orthophosphate <=> Amylose + D-Glucose 1-phosphate (R02111, EC 2.4.1.1). Catalysed by 4-alpha-glucanotransferase: malQ (JQN73_04500).
  D-Glucose 1-phosphate <=> D-Glucose 6-phosphate (R08639, EC 5.4.2.2). Catalysed by phosphoglucomutase: JQN73_22310; phosphomannomutase / phosphoglucomutase: JQN73_12445.
  D-Glucose => D-Glucose 6-phosphate. ATP + D-Glucose <=> ADP + D-Glucose 6-phosphate (R00299, EC 2.7.1.2). Catalysed by glucokinase: JQN73_02865.
  alpha,alpha-Trehalose => D-Glucose. alpha,alpha-Trehalose + H2O <=> 2 D-Glucose (R00010, EC 3.2.1.28). Catalysed by alpha,alpha-trehalase: treF (JQN73_20945).
  D-Glucose 6-phosphate <=> D-Fructose 6-phosphate (R00771, EC 5.3.1.9). Catalysed by glucose-6-phosphate isomerase: pgi (JQN73_02835).
  UDP-glucose + D-Glucose 6-phosphate => alpha,alpha'-Trehalose 6-phosphate. UDP-glucose + alpha-D-Glucose 6-phosphate <=> UDP + alpha,alpha'-Trehalose 6-phosphate (R02737, EC 2.4.1.15). Catalysed by trehalose 6-phosphate synthase: otsA (JQN73_21460).
  alpha,alpha'-Trehalose 6-phosphate => alpha,alpha-Trehalose. alpha,alpha'-Trehalose 6-phosphate + H2O <=> alpha,alpha-Trehalose + Orthophosphate (R02778, EC 3.1.3.12). Catalysed by trehalose 6-phosphate phosphatase: otsB (JQN73_21470).
  alpha-Maltose 1-phosphate => Amylose. alpha-Maltose 1-phosphate + Amylose(n) <=> Orthophosphate + Amylose(n+2) (R09994, EC 2.4.99.16). Catalysed by starch synthase (maltosyl-transferring): JQN73_04525.
  Cellulose => Cellodextrin. Cellulose + H2O <=> Cellulose + Cellodextrin (R11307, EC 3.2.1.4). Catalysed by endoglucanase: JQN73_13810, JQN73_17585.
  Cellodextrin <=> Cellobiose (R11308, EC 3.2.1.4). Catalysed by endoglucanase: JQN73_13810, JQN73_17585.
  Starch <=> Dextrin + Maltose (R02112, EC 3.2.1.1). Catalysed by maltose alpha-D-glucosyltransferase / alpha-amylase: treS (JQN73_04520).
  Maltose <=> alpha,alpha-Trehalose (R01557, EC 5.4.99.16). Catalysed by maltose alpha-D-glucosyltransferase / alpha-amylase: treS.
  Maltose => D-Glucose + Amylose. Amylose + n D-Glucose <=> n Maltose (R05196, EC 2.4.1.25). Catalysed by 4-alpha-glucanotransferase: malQ.
  Maltodextrin => Maltose. Maltodextrin + H2O <=> Maltose (R11262, EC 3.2.1.1). Catalysed by maltose alpha-D-glucosyltransferase / alpha-amylase: treS.
  D-Fructose => D-Fructose 6-phosphate. ATP + D-Fructose <=> ADP + D-Fructose 6-phosphate (R00760, EC 2.7.1.4). Catalysed by fructokinase: JQN73_13680.
  UDP-glucose => Cellulose. UDP-glucose + Cellulose <=> UDP + Cellulose (R02889, EC 2.4.1.12). Catalysed by cellulose synthase (UDP-forming): bcsA (JQN73_20860).
